Pathway: Tyrosine metabolism - Boleophthalmus pectinirostris (great blue-spotted mudskipper)
KEGG pathway bpec00350
Organism: Boleophthalmus pectinirostris (great blue-spotted mudskipper) (Eukaryotes > Animals > Fishes > other Teleostei)
Derived from the reference map by orthology, which does not show that the pathway is active here.
Class: Metabolism > Amino acid metabolism

[Tyrosine degradation, tyrosine => homogentisate (module M00044, complete in this genome)]
(1) L-Tyrosine => 3-(4-Hydroxyphenyl)pyruvate. L-Tyrosine + 2-Oxoglutarate <=> 3-(4-Hydroxyphenyl)pyruvate + L-Glutamate (R00734, EC 2.6.1.1, 2.6.1.5). Catalysed by tyrosine aminotransferase: tat (110169335); aspartate aminotransferase, cytoplasmic: 110155948, got1 (110157039), got1l1 (110169787); aspartate aminotransferase, mitochondrial: got2 (110175392). Alternatively: L-Tyrosine + H2O + Oxygen <=> 3-(4-Hydroxyphenyl)pyruvate + Ammonia + Hydrogen peroxide (R00729, EC 1.4.3.2). Catalysed by L-amino-acid oxidase: il4i1 (110161951).
(2) 3-(4-Hydroxyphenyl)pyruvate => Homogentisate. 3-(4-Hydroxyphenyl)pyruvate + Oxygen <=> Homogentisate + CO2 (R02521, EC 1.13.11.27). Catalysed by 4-hydroxyphenylpyruvate dioxygenase: hpda (110165056), hpdb (110169899).
(3) Homogentisate => 4-Maleylacetoacetate. Homogentisate + Oxygen <=> 4-Maleylacetoacetate (R02519, EC 1.13.11.5). Catalysed by homogentisate 1,2-dioxygenase: hgd (110160964).
(4) 4-Maleylacetoacetate <=> 4-Fumarylacetoacetate (R03181, EC 5.2.1.2). Catalysed by maleylacetoacetate isomerase: gstz1 (110155557).
(5) 4-Fumarylacetoacetate => Acetoacetate + Fumarate. Acetoacetate + Fumarate <=> 4-Fumarylacetoacetate + H2O (R01364, EC 3.7.1.2). Catalysed by fumarylacetoacetase: fah (110162551).

[Catecholamine biosynthesis, tyrosine => dopamine => noradrenaline => adrenaline (module M00042, complete in this genome)]
(1) L-Tyrosine => 3,4-Dihydroxy-L-phenylalanine. L-Tyrosine + Oxygen <=> 3,4-Dihydroxy-L-phenylalanine + H2O (R00731, EC 1.14.18.1). Catalysed by tyrosinase: 110158560, tyr (110174305). Alternatively: Tetrahydrobiopterin + L-Tyrosine + Oxygen <=> 3,4-Dihydroxy-L-phenylalanine + Dihydrobiopterin + H2O (R01815, EC 1.14.16.2). Catalysed by tyrosine 3-monooxygenase: th2 (110161487), th (110165894).
(2) 3,4-Dihydroxy-L-phenylalanine => Dopamine. 3,4-Dihydroxy-L-phenylalanine <=> Dopamine + CO2 (R02080, EC 4.1.1.28). Catalysed by aromatic-L-amino-acid/L-tryptophan decarboxylase: ddc (110171777).
(3) Dopamine => L-Noradrenaline. Dopamine + 2 Ascorbate + Oxygen <=> L-Noradrenaline + 2 Monodehydroascorbate + H2O (R02535, EC 1.14.17.1). Catalysed by dopamine beta-monooxygenase: dbh (110174164).
(4) L-Noradrenaline => L-Adrenaline. S-Adenosyl-L-methionine + L-Noradrenaline <=> S-Adenosyl-L-homocysteine + L-Adrenaline (R02533, EC 2.1.1.28). Catalysed by phenylethanolamine N-methyltransferase: pnmt (110154403).

[Thyroid hormone biosynthesis, tyrosine => triiodothyronine/thyroxine (module M00043, complete in this genome)]
(1) L-Tyrosine => 3-Iodo-L-tyrosine. Hydroiodic acid + 3-Iodo-L-tyrosine <=> Iodine + L-Tyrosine (R03539, EC 1.11.1.8). Catalysed by thyroid peroxidase: tpo (110155374), epx (110169467).
(2) 3-Iodo-L-tyrosine => 3,5-Diiodo-L-tyrosine. Hydroiodic acid + 3,5-Diiodo-L-tyrosine <=> 3-Iodo-L-tyrosine + Iodine (R03973, EC 1.11.1.8). Catalysed by thyroid peroxidase: tpo, epx.
(3) 3,5-Diiodo-L-tyrosine => Triiodothyronine. 3-Iodo-L-tyrosine + 3,5-Diiodo-L-tyrosine + Hydrogen peroxide <=> Triiodothyronine + Dehydroalanine + 2 H2O (R03953, EC 1.11.1.8). Catalysed by thyroid peroxidase: tpo, epx.
(4) From the product of step 2: 3,5-Diiodo-L-tyrosine => Thyroxine. 2 3,5-Diiodo-L-tyrosine + Hydrogen peroxide <=> Thyroxine + Dehydroalanine + 2 H2O (R03208, EC 1.11.1.8). Catalysed by thyroid peroxidase: tpo, epx.

[Further reactions]
3,4-Dihydroxyphenylacetaldehyde => 3,4-Dihydroxyphenylacetate. 3,4-Dihydroxyphenylacetaldehyde + NAD+ + H2O <=> 3,4-Dihydroxyphenylacetate + NADH + H+ (R03300, EC 1.2.1.5). Catalysed by aldehyde dehydrogenase (NAD(P)+): aldh3b1 (110162488).
3,4-Dihydroxyphenylacetate => Homovanillate. S-Adenosyl-L-methionine + 3,4-Dihydroxyphenylacetate <=> S-Adenosyl-L-homocysteine + Homovanillate (R03304, EC 2.1.1.6). Catalysed by catechol O-methyltransferase: 110153693, comtb (110170179), tomt (110174237).
3,4-Dihydroxyphenylacetaldehyde => 3,4-Dihydroxyphenylacetate. 3,4-Dihydroxyphenylacetaldehyde + NADP+ + H2O <=> 3,4-Dihydroxyphenylacetate + NADPH + H+ (R03302, EC 1.2.1.5). Catalysed by aldehyde dehydrogenase (NAD(P)+): aldh3b1.
L-Dopachrome <=> 5,6-Dihydroxyindole-2-carboxylate (R03673, EC 5.3.3.12). Catalysed by dopachrome tautomerase: dct (110173138).
5,6-Dihydroxyindole-2-carboxylate => 5,6-Indolequinone-2-carboxylic acid. 2 5,6-Dihydroxyindole-2-carboxylate + Oxygen <=> 2 5,6-Indolequinone-2-carboxylic acid + 2 H2O (R08965, EC 1.14.18.-). Catalysed by tyrosinase-related protein 1: 110159330, tyrp1b (110172644).
5,6-Dihydroxyindole => Indole-5,6-quinone. 2 5,6-Dihydroxyindole + Oxygen <=> 2 Indole-5,6-quinone + 2 H2O (R04884, EC 1.14.18.1). Catalysed by tyrosinase: 110158560, tyr.
L-Tyrosine => Tyramine. L-Tyrosine <=> Tyramine + CO2 (R00736, EC 4.1.1.28). Catalysed by aromatic-L-amino-acid/L-tryptophan decarboxylase: ddc.
Tyramine => 4-Hydroxyphenylacetaldehyde. Tyramine + H2O + Oxygen <=> 4-Hydroxyphenylacetaldehyde + Ammonia + Hydrogen peroxide (R02382, EC 1.4.3.21, 1.4.3.4). Catalysed by monoamine oxidase: maoa (110170548), si:ch211-127i16.2 (110172342); primary-amine oxidase: 110164074, 110167812.
4-Hydroxyphenylacetaldehyde <=> 4-Hydroxyphenylacetate. 4-Hydroxyphenylacetaldehyde + NAD+ + H2O <=> 4-Hydroxyphenylacetate + NADH + H+ (R02695, EC 1.2.1.5). Catalysed by aldehyde dehydrogenase (NAD(P)+): aldh3b1.
3-Fumarylpyruvate => Pyruvate + Fumarate. 3-Fumarylpyruvate + H2O <=> Fumarate + Pyruvate (R01085, EC 3.7.1.5). Catalysed by acylpyruvate hydrolase: fahd1 (110169161).
Gentisate aldehyde => 2,5-Dihydroxybenzoate. 2,5-Dihydroxybenzoate + Hydrogen peroxide <=> Gentisate aldehyde + Oxygen + H2O (R02657, EC 1.2.3.1). Catalysed by aldehyde oxidase: aox6 (110175588), aox5 (110175628).
4-Hydroxyphenylacetaldehyde <=> 4-Hydroxyphenylacetate. 4-Hydroxyphenylacetaldehyde + NADP+ + H2O <=> 4-Hydroxyphenylacetate + NADPH + H+ (R02697, EC 1.2.1.5). Catalysed by aldehyde dehydrogenase (NAD(P)+): aldh3b1.
L-Tyrosine => Dopaquinone. 3,4-Dihydroxy-L-phenylalanine + L-Tyrosine + Oxygen <=> Dopaquinone + 3,4-Dihydroxy-L-phenylalanine + H2O (R02078, EC 1.14.18.1). Catalysed by tyrosinase: 110158560, tyr.
3-(4-Hydroxyphenyl)pyruvate <=> 2-Hydroxy-3-(4-hydroxyphenyl)propenoate (R03342, EC 5.3.2.1). Catalysed by phenylpyruvate tautomerase: mif (110162381).
Dopamine => 3,4-Dihydroxyphenylacetaldehyde. Dopamine + H2O + Oxygen <=> 3,4-Dihydroxyphenylacetaldehyde + Ammonia + Hydrogen peroxide (R04300, EC 1.4.3.21, 1.4.3.4). Catalysed by monoamine oxidase: maoa, si:ch211-127i16.2; primary-amine oxidase: 110164074, 110167812.
Dopamine => 3-Methoxytyramine. S-Adenosyl-L-methionine + Dopamine <=> S-Adenosyl-L-homocysteine + 3-Methoxytyramine (R04301, EC 2.1.1.6). Catalysed by catechol O-methyltransferase: 110153693, comtb, tomt.
3-Methoxytyramine => 3-Methoxy-4-hydroxyphenylacetaldehyde. 3-Methoxytyramine + H2O + Oxygen <=> 3-Methoxy-4-hydroxyphenylacetaldehyde + Hydrogen peroxide + Ammonia (R04890, EC 1.4.3.4). Catalysed by monoamine oxidase: maoa, si:ch211-127i16.2.
3-Methoxy-4-hydroxyphenylacetaldehyde => Homovanillate. 3-Methoxy-4-hydroxyphenylacetaldehyde + NAD+ + H2O <=> Homovanillate + NADH + H+ (R04888, EC 1.2.1.5). Catalysed by aldehyde dehydrogenase (NAD(P)+): aldh3b1.
3-Methoxy-4-hydroxyphenylacetaldehyde => Homovanillate. 3-Methoxy-4-hydroxyphenylacetaldehyde + NADP+ + H2O <=> Homovanillate + NADPH + H+ (R04889, EC 1.2.1.5). Catalysed by aldehyde dehydrogenase (NAD(P)+): aldh3b1.
L-Noradrenaline => 3,4-Dihydroxymandelaldehyde. L-Noradrenaline + H2O + Oxygen <=> 3,4-Dihydroxymandelaldehyde + Ammonia + Hydrogen peroxide (R02532, EC 1.4.3.4). Catalysed by monoamine oxidase: maoa, si:ch211-127i16.2.
3,4-Dihydroxymandelaldehyde <=> 3,4-Dihydroxymandelate. 3,4-Dihydroxymandelaldehyde + NAD+ + H2O <=> 3,4-Dihydroxymandelate + NADH + H+ (R04882, EC 1.2.1.5). Catalysed by aldehyde dehydrogenase (NAD(P)+): aldh3b1.
3,4-Dihydroxymandelate <=> 3-Methoxy-4-hydroxymandelate. S-Adenosyl-L-methionine + 3,4-Dihydroxymandelate <=> S-Adenosyl-L-homocysteine + 3-Methoxy-4-hydroxymandelate (R04887, EC 2.1.1.6). Catalysed by catechol O-methyltransferase: 110153693, comtb, tomt.
3,4-Dihydroxymandelaldehyde <=> 3,4-Dihydroxymandelate. 3,4-Dihydroxymandelaldehyde + NADP+ + H2O <=> 3,4-Dihydroxymandelate + NADPH + H+ (R04883, EC 1.2.1.5). Catalysed by aldehyde dehydrogenase (NAD(P)+): aldh3b1.
L-Noradrenaline => L-Normetanephrine. S-Adenosyl-L-methionine + L-Noradrenaline <=> S-Adenosyl-L-homocysteine + L-Normetanephrine (R02534, EC 2.1.1.6). Catalysed by catechol O-methyltransferase: 110153693, comtb, tomt.
L-Normetanephrine => 3-Methoxy-4-hydroxyphenylglycolaldehyde. L-Normetanephrine + H2O + Oxygen <=> 3-Methoxy-4-hydroxyphenylglycolaldehyde + Ammonia + Hydrogen peroxide (R04893, EC 1.4.3.4). Catalysed by monoamine oxidase: maoa, si:ch211-127i16.2.
3-Methoxy-4-hydroxyphenylglycolaldehyde => 3-Methoxy-4-hydroxymandelate. 3-Methoxy-4-hydroxyphenylglycolaldehyde + NAD+ + H2O <=> 3-Methoxy-4-hydroxymandelate + NADH + H+ (R04891, EC 1.2.1.5). Catalysed by aldehyde dehydrogenase (NAD(P)+): aldh3b1.
3-Methoxy-4-hydroxyphenylglycolaldehyde => 3-Methoxy-4-hydroxymandelate. 3-Methoxy-4-hydroxyphenylglycolaldehyde + NADP+ + H2O <=> 3-Methoxy-4-hydroxymandelate + NADPH + H+ (R04892, EC 1.2.1.5). Catalysed by aldehyde dehydrogenase (NAD(P)+): aldh3b1.
L-Adrenaline => 3,4-Dihydroxymandelaldehyde. L-Adrenaline + H2O + Oxygen <=> 3,4-Dihydroxymandelaldehyde + Methylamine + Hydrogen peroxide (R02919, EC 1.4.3.4). Catalysed by monoamine oxidase: maoa, si:ch211-127i16.2.
L-Adrenaline => L-Metanephrine. S-Adenosyl-L-methionine + L-Adrenaline <=> S-Adenosyl-L-homocysteine + L-Metanephrine (R02920, EC 2.1.1.6). Catalysed by catechol O-methyltransferase: 110153693, comtb, tomt.
L-Metanephrine => 3-Methoxy-4-hydroxyphenylglycolaldehyde. L-Metanephrine + H2O + Oxygen <=> 3-Methoxy-4-hydroxyphenylglycolaldehyde + Hydrogen peroxide + Methylamine (R04894, EC 1.4.3.4). Catalysed by monoamine oxidase: maoa, si:ch211-127i16.2.
3,4-Dihydroxyphenylethyleneglycol <=> 3,4-Dihydroxymandelaldehyde. 3,4-Dihydroxyphenylethyleneglycol + NAD+ <=> 3,4-Dihydroxymandelaldehyde + NADH + H+ (R04880, EC 1.1.1.1). Catalysed by S-(hydroxymethyl)glutathione dehydrogenase / alcohol dehydrogenase: adh5 (110153671), 110153674, 110155256, 110155283, 110155303, 110162195.
3,4-Dihydroxyphenylethyleneglycol => 3-Methoxy-4-hydroxyphenylethyleneglycol. S-Adenosyl-L-methionine + 3,4-Dihydroxyphenylethyleneglycol <=> S-Adenosyl-L-homocysteine + 3-Methoxy-4-hydroxyphenylethyleneglycol (R04881, EC 2.1.1.6). Catalysed by catechol O-methyltransferase: 110153693, comtb, tomt.

[Modules complete in this genome]
Thyroid hormone biosynthesis, tyrosine => triiodothyronine/thyroxine (M00043)
Catecholamine biosynthesis, tyrosine => dopamine => noradrenaline => adrenaline (M00042)
Tyrosine degradation, tyrosine => homogentisate (M00044)
